Organism: Kitasatospora viridis. Proteins placed by automatic annotation (unreviewed entries).

Sub-pathway: pyridoxine 5'-phosphate from D-erythrose 4-phosphate
Step 3 of 5: phosphoserine transaminase (EC 2.6.1.52). Genes: serC (FHX73_112214, A0A561UGC2)
  4-(phosphooxy)-L-threonine + 2-oxoglutarate = (R)-3-hydroxy-2-oxo-4-phosphooxybutanoate + L-glutamate [RHEA:16573]
  O-phospho-L-serine + 2-oxoglutarate = 3-phosphooxypyruvate + L-glutamate [RHEA:14329]

Pathway: pyridoxine 5'-phosphate biosynthesis (cofactor biosynthesis) in Kitasatospora viridis.
